Protein modification > phosphorylation > TKL protein kinase superfamily
Oryza alta, MapMan bin assignment (PLAZA 5.0)

Identifier: 18.4.1
Parent bin: Protein modification > phosphorylation
Child terms with annotated genes: Protein modification > phosphorylation > TKL protein kinase superfamily > protein kinase (LRR-I) (6); Protein modification > phosphorylation > TKL protein kinase superfamily > LRR-X protein kinase families (49); Protein modification > phosphorylation > TKL protein kinase superfamily > protein kinase (LRR-XI) (49); Protein modification > phosphorylation > TKL protein kinase superfamily > protein kinase (LRR-XII) (59); Protein modification > phosphorylation > TKL protein kinase superfamily > LRR-XIII protein kinase families (11); Protein modification > phosphorylation > TKL protein kinase superfamily > protein kinase (LRR-XIV) (5); Protein modification > phosphorylation > TKL protein kinase superfamily > protein kinase (LRR-XV) (15); Protein modification > phosphorylation > TKL protein kinase superfamily > protein kinase (CrlRLK1) (34); Protein modification > phosphorylation > TKL protein kinase superfamily > protein kinase (DUF26) (43); Protein modification > phosphorylation > TKL protein kinase superfamily > protein kinase (Extensin) (11); Protein modification > phosphorylation > TKL protein kinase superfamily > protein kinase (L-lectin) (67); Protein modification > phosphorylation > TKL protein kinase superfamily > protein kinase (LRR-II) (24); Protein modification > phosphorylation > TKL protein kinase superfamily > protein kinase (LRK10-1-like) (10); Protein modification > phosphorylation > TKL protein kinase superfamily > protein kinase (LysM) (18); Protein modification > phosphorylation > TKL protein kinase superfamily > protein kinase (PERK) (25); Protein modification > phosphorylation > TKL protein kinase superfamily > protein kinase (RKF3) (4); Protein modification > phosphorylation > TKL protein kinase superfamily > G-Lectin protein kinase families (92); Protein modification > phosphorylation > TKL protein kinase superfamily > protein kinase (WAK/WAKL) (88); Protein modification > phosphorylation > TKL protein kinase superfamily > protein kinase (Crinkly-like) (10); Protein modification > phosphorylation > TKL protein kinase superfamily > protein kinase (C-Lectin) (2); Protein modification > phosphorylation > TKL protein kinase superfamily > protein kinase (Thaumatin) (3); Protein modification > phosphorylation > TKL protein kinase superfamily > URK kinase families (11); Protein modification > phosphorylation > TKL protein kinase superfamily > protein kinase (LRR-III) (56); Protein modification > phosphorylation > TKL protein kinase superfamily > protein kinase (MAP3K-RAF) (90); Protein modification > phosphorylation > TKL protein kinase superfamily > MLK protein kinase families (7); Protein modification > phosphorylation > TKL protein kinase superfamily > protein kinase (PERK-related) (5); Protein modification > phosphorylation > TKL protein kinase superfamily > receptor-like protein kinase (RLCK-II) (2); Protein modification > phosphorylation > TKL protein kinase superfamily > receptor-like protein kinase (RLCK-IV) (6); Protein modification > phosphorylation > TKL protein kinase superfamily > receptor-like protein kinase (RLCK-V) (24); Protein modification > phosphorylation > TKL protein kinase superfamily > receptor-like protein kinase (RLCK-VI) (14); Protein modification > phosphorylation > TKL protein kinase superfamily > RLCK-VII receptor-like protein kinase families (80); Protein modification > phosphorylation > TKL protein kinase superfamily > RLCK-VIII receptor-like protein kinase families (16); Protein modification > phosphorylation > TKL protein kinase superfamily > RLCK-IX receptor-like protein kinase families (46); Protein modification > phosphorylation > TKL protein kinase superfamily > protein kinase (LRR-IV) (6); Protein modification > phosphorylation > TKL protein kinase superfamily > receptor-like protein kinase (RLCK-X) (5); Protein modification > phosphorylation > TKL protein kinase superfamily > receptor-like protein kinase (RLCK-XI) (6); Protein modification > phosphorylation > TKL protein kinase superfamily > receptor-like protein kinase (RLCK-XII) (9); Protein modification > phosphorylation > TKL protein kinase superfamily > receptor-like protein kinase (RLCK-XIII) (9); Protein modification > phosphorylation > TKL protein kinase superfamily > receptor-like protein kinase (RLCK-XV) (6); Protein modification > phosphorylation > TKL protein kinase superfamily > receptor-like protein kinase (RLCK-Os) (9); Protein modification > phosphorylation > TKL protein kinase superfamily > protein kinase (DLSV) (13); Protein modification > phosphorylation > TKL protein kinase superfamily > protein kinase (LRR-V) (15); Protein modification > phosphorylation > TKL protein kinase superfamily > LRR-VI protein kinase families (30); Protein modification > phosphorylation > TKL protein kinase superfamily > protein kinase (LRR-VII) (13); Protein modification > phosphorylation > TKL protein kinase superfamily > LRR-VIII protein kinase families (40); Protein modification > phosphorylation > TKL protein kinase superfamily > protein kinase (LRR-IX) (4)

Protein modification > phosphorylation > TKL protein kinase superfamily > protein kinase (LRR-I) (6):
- GWHGAZTO038044
- GWHGAZTO046644
- GWHGAZTO062305
- GWHGAZTO086845
- GWHGAZTO092124
- GWHGAZTO093500

Protein modification > phosphorylation > TKL protein kinase superfamily > LRR-X protein kinase families (49):
GWHGAZTO058940, GWHGAZTO046040, GWHGAZTO068340, GWHGAZTO065862, GWHGAZTO016287, GWHGAZTO014391, GWHGAZTO044860, GWHGAZTO090215, GWHGAZTO073606, GWHGAZTO004745, GWHGAZTO062797, GWHGAZTO016598, GWHGAZTO048058, GWHGAZTO068018, GWHGAZTO007293, GWHGAZTO094645, GWHGAZTO016597, GWHGAZTO079866, GWHGAZTO073614, GWHGAZTO016596, GWHGAZTO050638, GWHGAZTO089000, GWHGAZTO011153, GWHGAZTO034862, GWHGAZTO073601,
GWHGAZTO057105, GWHGAZTO063011, GWHGAZTO016604, GWHGAZTO016968, GWHGAZTO083756, GWHGAZTO089434, GWHGAZTO068342, GWHGAZTO089013, GWHGAZTO068711, GWHGAZTO068343, GWHGAZTO071287, GWHGAZTO092389, GWHGAZTO032056, GWHGAZTO019611, GWHGAZTO041708, GWHGAZTO089008, GWHGAZTO010633, GWHGAZTO089006, GWHGAZTO097108, GWHGAZTO016606, GWHGAZTO073604, GWHGAZTO006627, GWHGAZTO068346, GWHGAZTO059645

Protein modification > phosphorylation > TKL protein kinase superfamily > protein kinase (LRR-XI) (49):
GWHGAZTO000474, GWHGAZTO001318, GWHGAZTO006252, GWHGAZTO011037, GWHGAZTO011046, GWHGAZTO016021, GWHGAZTO016024, GWHGAZTO016209, GWHGAZTO022101, GWHGAZTO022912, GWHGAZTO026909, GWHGAZTO027877, GWHGAZTO030060, GWHGAZTO030368, GWHGAZTO032955, GWHGAZTO039470, GWHGAZTO040396, GWHGAZTO041032, GWHGAZTO041932, GWHGAZTO042073, GWHGAZTO048285, GWHGAZTO048750, GWHGAZTO048751, GWHGAZTO049118, GWHGAZTO050819,
GWHGAZTO051948, GWHGAZTO053427, GWHGAZTO054126, GWHGAZTO058598, GWHGAZTO063068, GWHGAZTO063075, GWHGAZTO067820, GWHGAZTO067822, GWHGAZTO067989, GWHGAZTO073348, GWHGAZTO076803, GWHGAZTO077765, GWHGAZTO079740, GWHGAZTO080051, GWHGAZTO082008, GWHGAZTO088171, GWHGAZTO089275, GWHGAZTO089642, GWHGAZTO089760, GWHGAZTO091514, GWHGAZTO095341, GWHGAZTO095343, GWHGAZTO097269, GWHGAZTO098371

Protein modification > phosphorylation > TKL protein kinase superfamily > protein kinase (LRR-XII) (59):
- GWHGAZTO004527
- GWHGAZTO007343
- GWHGAZTO007345
- GWHGAZTO008934
- GWHGAZTO010658
- GWHGAZTO010665
- GWHGAZTO010671
- GWHGAZTO010672
- GWHGAZTO012779
- GWHGAZTO013169
- GWHGAZTO015940
- GWHGAZTO017134
- GWHGAZTO017142
- GWHGAZTO017169
- GWHGAZTO018618
- GWHGAZTO027859
- GWHGAZTO028433
- GWHGAZTO031471
- GWHGAZTO037263
- GWHGAZTO037264
- GWHGAZTO039484
- GWHGAZTO039489
- GWHGAZTO039497
- GWHGAZTO040500
- GWHGAZTO041842
- GWHGAZTO047384
- GWHGAZTO051421
- GWHGAZTO056886
- GWHGAZTO056889
- GWHGAZTO059668
- GWHGAZTO060367
- GWHGAZTO061284
- GWHGAZTO062832
- GWHGAZTO062834
- GWHGAZTO062835
- GWHGAZTO062838
- GWHGAZTO065159
- GWHGAZTO065163
- GWHGAZTO065166
- GWHGAZTO067751
- GWHGAZTO068855
- GWHGAZTO068861
- GWHGAZTO068866
- GWHGAZTO070616
- GWHGAZTO071150
- GWHGAZTO071152
- GWHGAZTO071154
- GWHGAZTO078096
- GWHGAZTO078224
- GWHGAZTO081135
- GWHGAZTO086103
- GWHGAZTO086104
- GWHGAZTO086106
- GWHGAZTO086791
- GWHGAZTO087578
- GWHGAZTO088143
- GWHGAZTO088157
- GWHGAZTO089623
- GWHGAZTO097852

Protein modification > phosphorylation > TKL protein kinase superfamily > LRR-XIII protein kinase families (11):
- GWHGAZTO085651
- GWHGAZTO072698
- GWHGAZTO037415
- GWHGAZTO036745
- GWHGAZTO001693
- GWHGAZTO067861
- GWHGAZTO016061
- GWHGAZTO054183
- GWHGAZTO086257
- GWHGAZTO040343
- GWHGAZTO021068

Protein modification > phosphorylation > TKL protein kinase superfamily > protein kinase (LRR-XIV) (5):
GWHGAZTO076801 GWHGAZTO026433 GWHGAZTO089648 GWHGAZTO041940 GWHGAZTO076346

Protein modification > phosphorylation > TKL protein kinase superfamily > protein kinase (LRR-XV) (15):
- GWHGAZTO017289
- GWHGAZTO041607
- GWHGAZTO069003
- GWHGAZTO068956
- GWHGAZTO068957
- GWHGAZTO076643
- GWHGAZTO057307
- GWHGAZTO092435
- GWHGAZTO035790
- GWHGAZTO084720
- GWHGAZTO026751
- GWHGAZTO039297
- GWHGAZTO069004
- GWHGAZTO004984
- GWHGAZTO088006

Protein modification > phosphorylation > TKL protein kinase superfamily > protein kinase (CrlRLK1) (34):
GWHGAZTO034038 GWHGAZTO034035 GWHGAZTO026786 GWHGAZTO074058 GWHGAZTO053322 GWHGAZTO040304 GWHGAZTO036707 GWHGAZTO031486 GWHGAZTO085612 GWHGAZTO009552 GWHGAZTO001836 GWHGAZTO023408 GWHGAZTO023896 GWHGAZTO076679 GWHGAZTO005263 GWHGAZTO054235 GWHGAZTO082986 GWHGAZTO021878 GWHGAZTO042039 GWHGAZTO057611 GWHGAZTO032879 GWHGAZTO033747 GWHGAZTO038922 GWHGAZTO089729 GWHGAZTO081909
GWHGAZTO061844 GWHGAZTO045525 GWHGAZTO082988 GWHGAZTO034054 GWHGAZTO087600 GWHGAZTO000243 GWHGAZTO041181 GWHGAZTO082742 GWHGAZTO034053

Protein modification > phosphorylation > TKL protein kinase superfamily > protein kinase (DUF26) (43):
GWHGAZTO003311, GWHGAZTO015800, GWHGAZTO015809, GWHGAZTO015817, GWHGAZTO032584, GWHGAZTO044320, GWHGAZTO044321, GWHGAZTO044322, GWHGAZTO044332, GWHGAZTO044358, GWHGAZTO044384, GWHGAZTO045160, GWHGAZTO045494, GWHGAZTO054896, GWHGAZTO055655, GWHGAZTO059771, GWHGAZTO059773, GWHGAZTO060305, GWHGAZTO061414, GWHGAZTO063962, GWHGAZTO064696, GWHGAZTO067647, GWHGAZTO077918, GWHGAZTO081622, GWHGAZTO084432,
GWHGAZTO091807, GWHGAZTO091808, GWHGAZTO091812, GWHGAZTO091827, GWHGAZTO091829, GWHGAZTO091830, GWHGAZTO091832, GWHGAZTO091834, GWHGAZTO091838, GWHGAZTO091864, GWHGAZTO091865, GWHGAZTO091872, GWHGAZTO091883, GWHGAZTO091884, GWHGAZTO091886, GWHGAZTO091887, GWHGAZTO092673, GWHGAZTO092674

Protein modification > phosphorylation > TKL protein kinase superfamily > protein kinase (Extensin) (11):
GWHGAZTO080085, GWHGAZTO054236, GWHGAZTO030408, GWHGAZTO004661, GWHGAZTO021420, GWHGAZTO082298, GWHGAZTO040303, GWHGAZTO057027, GWHGAZTO040799, GWHGAZTO073032, GWHGAZTO083604

Protein modification > phosphorylation > TKL protein kinase superfamily > protein kinase (L-lectin) (67):
GWHGAZTO071393, GWHGAZTO096937, GWHGAZTO089620, GWHGAZTO096938, GWHGAZTO044704, GWHGAZTO090685, GWHGAZTO061088, GWHGAZTO041911, GWHGAZTO092159, GWHGAZTO017843, GWHGAZTO009544, GWHGAZTO097376, GWHGAZTO009545, GWHGAZTO081583, GWHGAZTO080786, GWHGAZTO086868, GWHGAZTO041912, GWHGAZTO077264, GWHGAZTO041907, GWHGAZTO089617, GWHGAZTO080276, GWHGAZTO089608, GWHGAZTO037855, GWHGAZTO095937, GWHGAZTO030619,
GWHGAZTO044702, GWHGAZTO041906, GWHGAZTO090684, GWHGAZTO015114, GWHGAZTO089621, GWHGAZTO038075, GWHGAZTO093411, GWHGAZTO046523, GWHGAZTO041920, GWHGAZTO041909, GWHGAZTO031638, GWHGAZTO008737, GWHGAZTO027384, GWHGAZTO089612, GWHGAZTO049311, GWHGAZTO092220, GWHGAZTO046525, GWHGAZTO089619, GWHGAZTO020404, GWHGAZTO026894, GWHGAZTO046534, GWHGAZTO095936, GWHGAZTO089627, GWHGAZTO092222, GWHGAZTO044701,
GWHGAZTO020406, GWHGAZTO030620, GWHGAZTO061838, GWHGAZTO005354, GWHGAZTO086328, GWHGAZTO017846, GWHGAZTO072044, GWHGAZTO031106, GWHGAZTO089611, GWHGAZTO032532, GWHGAZTO041916, GWHGAZTO037469, GWHGAZTO046537, GWHGAZTO069896, GWHGAZTO043086, GWHGAZTO066955, GWHGAZTO092221

Protein modification > phosphorylation > TKL protein kinase superfamily > protein kinase (LRR-II) (24):
- GWHGAZTO012694
- GWHGAZTO017362
- GWHGAZTO017728
- GWHGAZTO020574
- GWHGAZTO026207
- GWHGAZTO029892
- GWHGAZTO032966
- GWHGAZTO037624
- GWHGAZTO037997
- GWHGAZTO041024
- GWHGAZTO046944
- GWHGAZTO048728
- GWHGAZTO053435
- GWHGAZTO064730
- GWHGAZTO069088
- GWHGAZTO069379
- GWHGAZTO072208
- GWHGAZTO076150
- GWHGAZTO079587
- GWHGAZTO082016
- GWHGAZTO086457
- GWHGAZTO086812
- GWHGAZTO093731
- GWHGAZTO095323

Protein modification > phosphorylation > TKL protein kinase superfamily > protein kinase (LRK10-1-like) (10):
GWHGAZTO004482 GWHGAZTO027181 GWHGAZTO036044 GWHGAZTO041368 GWHGAZTO041378 GWHGAZTO053177 GWHGAZTO053182 GWHGAZTO056837 GWHGAZTO077045 GWHGAZTO084982

Protein modification > phosphorylation > TKL protein kinase superfamily > protein kinase (LysM) (18):
GWHGAZTO064471, GWHGAZTO098651, GWHGAZTO071760, GWHGAZTO012394, GWHGAZTO003288, GWHGAZTO096130, GWHGAZTO022953, GWHGAZTO052847, GWHGAZTO016954, GWHGAZTO068693, GWHGAZTO049534, GWHGAZTO001363, GWHGAZTO020112, GWHGAZTO088463, GWHGAZTO055632, GWHGAZTO004963, GWHGAZTO057295, GWHGAZTO021468

Protein modification > phosphorylation > TKL protein kinase superfamily > protein kinase (PERK) (25):
- GWHGAZTO004943
- GWHGAZTO025089
- GWHGAZTO026930
- GWHGAZTO038511
- GWHGAZTO075119
- GWHGAZTO089656
- GWHGAZTO059593
- GWHGAZTO082386
- GWHGAZTO035723
- GWHGAZTO057273
- GWHGAZTO052974
- GWHGAZTO084647
- GWHGAZTO041949
- GWHGAZTO041549
- GWHGAZTO007254
- GWHGAZTO038490
- GWHGAZTO087228
- GWHGAZTO053999
- GWHGAZTO033323
- GWHGAZTO032303
- GWHGAZTO076820
- GWHGAZTO001723
- GWHGAZTO001294
- GWHGAZTO040509
- GWHGAZTO005071

Protein modification > phosphorylation > TKL protein kinase superfamily > protein kinase (RKF3) (4):
- GWHGAZTO034925
- GWHGAZTO055180
- GWHGAZTO058634
- GWHGAZTO083833

Protein modification > phosphorylation > TKL protein kinase superfamily > G-Lectin protein kinase families (92):
GWHGAZTO029532, GWHGAZTO031631, GWHGAZTO031667, GWHGAZTO052625, GWHGAZTO099028, GWHGAZTO031664, GWHGAZTO087963, GWHGAZTO006327, GWHGAZTO039399, GWHGAZTO028441, GWHGAZTO039535, GWHGAZTO060451, GWHGAZTO045650, GWHGAZTO099036, GWHGAZTO067153, GWHGAZTO031636, GWHGAZTO037088, GWHGAZTO028851, GWHGAZTO056647, GWHGAZTO099037, GWHGAZTO004311, GWHGAZTO013546, GWHGAZTO010307, GWHGAZTO077385, GWHGAZTO029540,
GWHGAZTO079229, GWHGAZTO031861, GWHGAZTO027743, GWHGAZTO058657, GWHGAZTO058500, GWHGAZTO044478, GWHGAZTO062519, GWHGAZTO027744, GWHGAZTO031665, GWHGAZTO031655, GWHGAZTO065501, GWHGAZTO091966, GWHGAZTO043196, GWHGAZTO004317, GWHGAZTO006184, GWHGAZTO010906, GWHGAZTO010309, GWHGAZTO058701, GWHGAZTO031649, GWHGAZTO056406, GWHGAZTO035592, GWHGAZTO029542, GWHGAZTO052613, GWHGAZTO045855, GWHGAZTO078472,
GWHGAZTO052612, GWHGAZTO004316, GWHGAZTO079227, GWHGAZTO013540, GWHGAZTO057734, GWHGAZTO085942, GWHGAZTO013539, GWHGAZTO006366, GWHGAZTO045638, GWHGAZTO056657, GWHGAZTO079231, GWHGAZTO031652, GWHGAZTO029526, GWHGAZTO090013, GWHGAZTO031654, GWHGAZTO091989, GWHGAZTO056652, GWHGAZTO032894, GWHGAZTO029084, GWHGAZTO045644, GWHGAZTO044475, GWHGAZTO044480, GWHGAZTO008037, GWHGAZTO045856, GWHGAZTO015282,
GWHGAZTO006372, GWHGAZTO079223, GWHGAZTO078474, GWHGAZTO056650, GWHGAZTO087182, GWHGAZTO045652, GWHGAZTO065500, GWHGAZTO045715, GWHGAZTO085764, GWHGAZTO088115, GWHGAZTO052615, GWHGAZTO041184, GWHGAZTO029539, GWHGAZTO010304, GWHGAZTO099027, GWHGAZTO056654, GWHGAZTO038440

Protein modification > phosphorylation > TKL protein kinase superfamily > protein kinase (WAK/WAKL) (88):
GWHGAZTO001279, GWHGAZTO002610, GWHGAZTO002615, GWHGAZTO007284, GWHGAZTO007673, GWHGAZTO007699, GWHGAZTO007762, GWHGAZTO007772, GWHGAZTO015721, GWHGAZTO015894, GWHGAZTO019575, GWHGAZTO019577, GWHGAZTO019628, GWHGAZTO019640, GWHGAZTO021348, GWHGAZTO021350, GWHGAZTO021357, GWHGAZTO022872, GWHGAZTO025705, GWHGAZTO027535, GWHGAZTO028683, GWHGAZTO028810, GWHGAZTO028813, GWHGAZTO029106, GWHGAZTO029113,
GWHGAZTO030495, GWHGAZTO031233, GWHGAZTO031236, GWHGAZTO031238, GWHGAZTO031239, GWHGAZTO034052, GWHGAZTO036871, GWHGAZTO036875, GWHGAZTO043932, GWHGAZTO048219, GWHGAZTO049215, GWHGAZTO051880, GWHGAZTO051882, GWHGAZTO051886, GWHGAZTO051889, GWHGAZTO051989, GWHGAZTO052746, GWHGAZTO055049, GWHGAZTO055052, GWHGAZTO055054, GWHGAZTO055057, GWHGAZTO059625, GWHGAZTO059626, GWHGAZTO059636, GWHGAZTO059879,
GWHGAZTO059906, GWHGAZTO065155, GWHGAZTO067576, GWHGAZTO067706, GWHGAZTO067709, GWHGAZTO067712, GWHGAZTO067713, GWHGAZTO071246, GWHGAZTO071247, GWHGAZTO071313, GWHGAZTO071316, GWHGAZTO072957, GWHGAZTO072959, GWHGAZTO072960, GWHGAZTO075653, GWHGAZTO078360, GWHGAZTO078508, GWHGAZTO078529, GWHGAZTO078531, GWHGAZTO078750, GWHGAZTO078755, GWHGAZTO078756, GWHGAZTO078764, GWHGAZTO078771, GWHGAZTO078774,
GWHGAZTO078775, GWHGAZTO078779, GWHGAZTO080935, GWHGAZTO080939, GWHGAZTO080940, GWHGAZTO080941, GWHGAZTO082985, GWHGAZTO085762, GWHGAZTO089164, GWHGAZTO095821, GWHGAZTO098410, GWHGAZTO099139, GWHGAZTO099148

Protein modification > phosphorylation > TKL protein kinase superfamily > protein kinase (Crinkly-like) (10):
GWHGAZTO029711, GWHGAZTO010987, GWHGAZTO063124, GWHGAZTO079387, GWHGAZTO032552, GWHGAZTO046372, GWHGAZTO093303, GWHGAZTO025658, GWHGAZTO081600, GWHGAZTO075604

Protein modification > phosphorylation > TKL protein kinase superfamily > protein kinase (C-Lectin) (2):
GWHGAZTO041602, GWHGAZTO052931

Protein modification > phosphorylation > TKL protein kinase superfamily > protein kinase (Thaumatin) (3):
- GWHGAZTO041523
- GWHGAZTO053010
- GWHGAZTO053013

Protein modification > phosphorylation > TKL protein kinase superfamily > URK kinase families (11):
- GWHGAZTO029625
- GWHGAZTO046209
- GWHGAZTO030000
- GWHGAZTO060473
- GWHGAZTO089808
- GWHGAZTO079301
- GWHGAZTO031077
- GWHGAZTO032247
- GWHGAZTO042117
- GWHGAZTO079682
- GWHGAZTO007955

Protein modification > phosphorylation > TKL protein kinase superfamily > protein kinase (LRR-III) (56):
- GWHGAZTO001995
- GWHGAZTO003046
- GWHGAZTO005689
- GWHGAZTO010127
- GWHGAZTO011406
- GWHGAZTO012775
- GWHGAZTO013322
- GWHGAZTO014153
- GWHGAZTO016771
- GWHGAZTO019876
- GWHGAZTO022846
- GWHGAZTO023569
- GWHGAZTO023757
- GWHGAZTO023899
- GWHGAZTO026327
- GWHGAZTO029962
- GWHGAZTO030772
- GWHGAZTO035409
- GWHGAZTO037358
- GWHGAZTO038104
- GWHGAZTO039965
- GWHGAZTO040547
- GWHGAZTO041345
- GWHGAZTO042023
- GWHGAZTO045797
- GWHGAZTO048565
- GWHGAZTO049241
- GWHGAZTO049807
- GWHGAZTO049898
- GWHGAZTO051253
- GWHGAZTO053156
- GWHGAZTO053951
- GWHGAZTO055462
- GWHGAZTO063514
- GWHGAZTO065322
- GWHGAZTO066055
- GWHGAZTO068512
- GWHGAZTO071524
- GWHGAZTO073945
- GWHGAZTO074054
- GWHGAZTO076248
- GWHGAZTO079644
- GWHGAZTO081237
- GWHGAZTO084326
- GWHGAZTO085348
- GWHGAZTO086211
- GWHGAZTO086902
- GWHGAZTO088529
- GWHGAZTO088747
- GWHGAZTO089724
- GWHGAZTO092648
- GWHGAZTO093078
- GWHGAZTO095161
- GWHGAZTO095866
- GWHGAZTO096479
- GWHGAZTO097690

Protein modification > phosphorylation > TKL protein kinase superfamily > protein kinase (MAP3K-RAF) (90):
GWHGAZTO000601 GWHGAZTO004051 GWHGAZTO004355 GWHGAZTO005025 GWHGAZTO005049 GWHGAZTO008654 GWHGAZTO013122 GWHGAZTO013818 GWHGAZTO015105 GWHGAZTO015461 GWHGAZTO015697 GWHGAZTO016315 GWHGAZTO016769 GWHGAZTO017220 GWHGAZTO017397 GWHGAZTO018788 GWHGAZTO019317 GWHGAZTO019448 GWHGAZTO020743 GWHGAZTO021163 GWHGAZTO022219 GWHGAZTO024486 GWHGAZTO025666 GWHGAZTO026649 GWHGAZTO027310
GWHGAZTO031339 GWHGAZTO031369 GWHGAZTO032225 GWHGAZTO037210 GWHGAZTO037679 GWHGAZTO038044 GWHGAZTO039742 GWHGAZTO039824 GWHGAZTO039970 GWHGAZTO040740 GWHGAZTO041578 GWHGAZTO043041 GWHGAZTO043501 GWHGAZTO043786 GWHGAZTO045180 GWHGAZTO046185 GWHGAZTO046324 GWHGAZTO047216 GWHGAZTO052544 GWHGAZTO052793 GWHGAZTO052952 GWHGAZTO053720 GWHGAZTO056388 GWHGAZTO056691 GWHGAZTO057349
GWHGAZTO058722 GWHGAZTO060995 GWHGAZTO065101 GWHGAZTO065736 GWHGAZTO067354 GWHGAZTO067559 GWHGAZTO067640 GWHGAZTO068045 GWHGAZTO068510 GWHGAZTO068934 GWHGAZTO069110 GWHGAZTO070409 GWHGAZTO070929 GWHGAZTO071027 GWHGAZTO072365 GWHGAZTO072769 GWHGAZTO075612 GWHGAZTO076540 GWHGAZTO077190 GWHGAZTO081034 GWHGAZTO081063 GWHGAZTO082575 GWHGAZTO084690 GWHGAZTO085245 GWHGAZTO086058
GWHGAZTO086522 GWHGAZTO086845 GWHGAZTO088517 GWHGAZTO088585 GWHGAZTO088750 GWHGAZTO089296 GWHGAZTO090665 GWHGAZTO090671 GWHGAZTO091342 GWHGAZTO092701 GWHGAZTO093246 GWHGAZTO093932 GWHGAZTO098024 GWHGAZTO098951 GWHGAZTO099180

Protein modification > phosphorylation > TKL protein kinase superfamily > MLK protein kinase families (7):
GWHGAZTO003255, GWHGAZTO003903, GWHGAZTO039721, GWHGAZTO055612, GWHGAZTO056251, GWHGAZTO085319, GWHGAZTO088537

Protein modification > phosphorylation > TKL protein kinase superfamily > protein kinase (PERK-related) (5):
- GWHGAZTO085363
- GWHGAZTO056075
- GWHGAZTO003703
- GWHGAZTO036462
- GWHGAZTO036461

Protein modification > phosphorylation > TKL protein kinase superfamily > receptor-like protein kinase (RLCK-II) (2):
GWHGAZTO005712, GWHGAZTO058042

Protein modification > phosphorylation > TKL protein kinase superfamily > receptor-like protein kinase (RLCK-IV) (6):
- GWHGAZTO000502
- GWHGAZTO021483
- GWHGAZTO022138
- GWHGAZTO049996
- GWHGAZTO073097
- GWHGAZTO096569

Protein modification > phosphorylation > TKL protein kinase superfamily > receptor-like protein kinase (RLCK-V) (24):
- GWHGAZTO000256
- GWHGAZTO001308
- GWHGAZTO002383
- GWHGAZTO003988
- GWHGAZTO004263
- GWHGAZTO009221
- GWHGAZTO009536
- GWHGAZTO010124
- GWHGAZTO013328
- GWHGAZTO018946
- GWHGAZTO021893
- GWHGAZTO022904
- GWHGAZTO029620
- GWHGAZTO054789
- GWHGAZTO056058
- GWHGAZTO056326
- GWHGAZTO056603
- GWHGAZTO061534
- GWHGAZTO061833
- GWHGAZTO062350
- GWHGAZTO065325
- GWHGAZTO070580
- GWHGAZTO079294
- GWHGAZTO083938

Protein modification > phosphorylation > TKL protein kinase superfamily > receptor-like protein kinase (RLCK-VI) (14):
- GWHGAZTO010816
- GWHGAZTO014414
- GWHGAZTO023021
- GWHGAZTO027527
- GWHGAZTO039976
- GWHGAZTO045852
- GWHGAZTO047392
- GWHGAZTO062928
- GWHGAZTO065849
- GWHGAZTO073591
- GWHGAZTO077398
- GWHGAZTO088754
- GWHGAZTO089023
- GWHGAZTO094058

Protein modification > phosphorylation > TKL protein kinase superfamily > RLCK-VII receptor-like protein kinase families (80):
- GWHGAZTO000593
- GWHGAZTO000708
- GWHGAZTO000784
- GWHGAZTO001859
- GWHGAZTO003585
- GWHGAZTO005450
- GWHGAZTO006830
- GWHGAZTO007173
- GWHGAZTO008374
- GWHGAZTO008453
- GWHGAZTO008746
- GWHGAZTO010222
- GWHGAZTO013451
- GWHGAZTO016302
- GWHGAZTO018651
- GWHGAZTO019803
- GWHGAZTO020004
- GWHGAZTO021071
- GWHGAZTO021466
- GWHGAZTO021600
- GWHGAZTO021960
- GWHGAZTO022334
- GWHGAZTO023435
- GWHGAZTO024175
- GWHGAZTO024554
- GWHGAZTO029279
- GWHGAZTO030918
- GWHGAZTO032406
- GWHGAZTO034484
- GWHGAZTO035247
- GWHGAZTO035573
- GWHGAZTO037116
- GWHGAZTO037402
- GWHGAZTO039967
- GWHGAZTO045003
- GWHGAZTO045498
- GWHGAZTO050900
- GWHGAZTO050974
- GWHGAZTO051098
- GWHGAZTO051586
- GWHGAZTO052850
- GWHGAZTO054275
- GWHGAZTO055954
- GWHGAZTO057781
- GWHGAZTO059153
- GWHGAZTO059482
- GWHGAZTO060788
- GWHGAZTO061101
- GWHGAZTO062459
- GWHGAZTO065434
- GWHGAZTO071466
- GWHGAZTO071668
- GWHGAZTO072700
- GWHGAZTO073290
- GWHGAZTO073364
- GWHGAZTO073477
- GWHGAZTO074672
- GWHGAZTO077254
- GWHGAZTO078957
- GWHGAZTO081285
- GWHGAZTO081463
- GWHGAZTO083396
- GWHGAZTO084172
- GWHGAZTO085977
- GWHGAZTO086249
- GWHGAZTO088749
- GWHGAZTO089141
- GWHGAZTO089255
- GWHGAZTO089324
- GWHGAZTO091475
- GWHGAZTO092522
- GWHGAZTO092980
- GWHGAZTO093127
- GWHGAZTO093207
- GWHGAZTO095430
- GWHGAZTO097415
- GWHGAZTO097545
- GWHGAZTO098007
- GWHGAZTO098841
- GWHGAZTO099242

Protein modification > phosphorylation > TKL protein kinase superfamily > RLCK-VIII receptor-like protein kinase families (16):
- GWHGAZTO022876
- GWHGAZTO026402
- GWHGAZTO006442
- GWHGAZTO002384
- GWHGAZTO019103
- GWHGAZTO027574
- GWHGAZTO081669
- GWHGAZTO058785
- GWHGAZTO052261
- GWHGAZTO067978
- GWHGAZTO076314
- GWHGAZTO054791
- GWHGAZTO077431
- GWHGAZTO016197
- GWHGAZTO032631
- GWHGAZTO098672

Protein modification > phosphorylation > TKL protein kinase superfamily > RLCK-IX receptor-like protein kinase families (46):
GWHGAZTO055879, GWHGAZTO085744, GWHGAZTO088108, GWHGAZTO062083, GWHGAZTO055885, GWHGAZTO055878, GWHGAZTO021170, GWHGAZTO072780, GWHGAZTO099215, GWHGAZTO036858, GWHGAZTO055890, GWHGAZTO073117, GWHGAZTO009658, GWHGAZTO034480, GWHGAZTO003519, GWHGAZTO086152, GWHGAZTO059086, GWHGAZTO016587, GWHGAZTO021641, GWHGAZTO085932, GWHGAZTO061962, GWHGAZTO037071, GWHGAZTO083390, GWHGAZTO006827, GWHGAZTO021169,
GWHGAZTO037297, GWHGAZTO006759, GWHGAZTO019962, GWHGAZTO068331, GWHGAZTO059149, GWHGAZTO068908, GWHGAZTO021501, GWHGAZTO068905, GWHGAZTO061965, GWHGAZTO009664, GWHGAZTO017192, GWHGAZTO071621, GWHGAZTO055889, GWHGAZTO059539, GWHGAZTO009814, GWHGAZTO039394, GWHGAZTO037650, GWHGAZTO052822, GWHGAZTO052879, GWHGAZTO017193, GWHGAZTO071618

Protein modification > phosphorylation > TKL protein kinase superfamily > protein kinase (LRR-IV) (6):
- GWHGAZTO003494
- GWHGAZTO036796
- GWHGAZTO046469
- GWHGAZTO055853
- GWHGAZTO085696
- GWHGAZTO093373

Protein modification > phosphorylation > TKL protein kinase superfamily > receptor-like protein kinase (RLCK-X) (5):
GWHGAZTO016852, GWHGAZTO034068, GWHGAZTO068601, GWHGAZTO082997, GWHGAZTO094271

Protein modification > phosphorylation > TKL protein kinase superfamily > receptor-like protein kinase (RLCK-XI) (6):
GWHGAZTO001554, GWHGAZTO007496, GWHGAZTO023130, GWHGAZTO047535, GWHGAZTO060161, GWHGAZTO094194

Protein modification > phosphorylation > TKL protein kinase superfamily > receptor-like protein kinase (RLCK-XII) (9):
- GWHGAZTO046154
- GWHGAZTO009621
- GWHGAZTO000344
- GWHGAZTO061915
- GWHGAZTO027401
- GWHGAZTO077283
- GWHGAZTO021979
- GWHGAZTO062163
- GWHGAZTO009923

Protein modification > phosphorylation > TKL protein kinase superfamily > receptor-like protein kinase (RLCK-XIII) (9):
- GWHGAZTO071449
- GWHGAZTO021756
- GWHGAZTO061698
- GWHGAZTO016177
- GWHGAZTO067958
- GWHGAZTO009383
- GWHGAZTO030705
- GWHGAZTO080350
- GWHGAZTO000088

Protein modification > phosphorylation > TKL protein kinase superfamily > receptor-like protein kinase (RLCK-XV) (6):
- GWHGAZTO039896
- GWHGAZTO088665
- GWHGAZTO068632
- GWHGAZTO085959
- GWHGAZTO098820
- GWHGAZTO016891

Protein modification > phosphorylation > TKL protein kinase superfamily > receptor-like protein kinase (RLCK-Os) (9):
- GWHGAZTO031872
- GWHGAZTO031873
- GWHGAZTO041980
- GWHGAZTO041985
- GWHGAZTO045860
- GWHGAZTO045861
- GWHGAZTO045862
- GWHGAZTO046279
- GWHGAZTO089682

Protein modification > phosphorylation > TKL protein kinase superfamily > protein kinase (DLSV) (13):
GWHGAZTO008506, GWHGAZTO010925, GWHGAZTO012597, GWHGAZTO012696, GWHGAZTO049874, GWHGAZTO060093, GWHGAZTO060835, GWHGAZTO063101, GWHGAZTO063105, GWHGAZTO063173, GWHGAZTO063176, GWHGAZTO067192, GWHGAZTO078768

Protein modification > phosphorylation > TKL protein kinase superfamily > protein kinase (LRR-V) (15):
- GWHGAZTO000821
- GWHGAZTO008291
- GWHGAZTO016475
- GWHGAZTO016932
- GWHGAZTO022464
- GWHGAZTO024463
- GWHGAZTO039756
- GWHGAZTO052728
- GWHGAZTO060660
- GWHGAZTO068670
- GWHGAZTO068713
- GWHGAZTO074579
- GWHGAZTO088504
- GWHGAZTO092571
- GWHGAZTO099121

Protein modification > phosphorylation > TKL protein kinase superfamily > LRR-VI protein kinase families (30):
- GWHGAZTO001961
- GWHGAZTO004361
- GWHGAZTO010091
- GWHGAZTO011464
- GWHGAZTO013306
- GWHGAZTO023536
- GWHGAZTO027069
- GWHGAZTO030651
- GWHGAZTO032187
- GWHGAZTO034283
- GWHGAZTO035321
- GWHGAZTO036149
- GWHGAZTO039476
- GWHGAZTO040697
- GWHGAZTO042199
- GWHGAZTO046141
- GWHGAZTO053776
- GWHGAZTO056702
- GWHGAZTO062330
- GWHGAZTO063581
- GWHGAZTO065308
- GWHGAZTO076946
- GWHGAZTO080306
- GWHGAZTO081342
- GWHGAZTO083193
- GWHGAZTO084240
- GWHGAZTO085081
- GWHGAZTO088168
- GWHGAZTO089866
- GWHGAZTO093182

Protein modification > phosphorylation > TKL protein kinase superfamily > protein kinase (LRR-VII) (13):
- GWHGAZTO087913
- GWHGAZTO035385
- GWHGAZTO068340
- GWHGAZTO021916
- GWHGAZTO031026
- GWHGAZTO047546
- GWHGAZTO000281
- GWHGAZTO039197
- GWHGAZTO009517
- GWHGAZTO080701
- GWHGAZTO069107
- GWHGAZTO061819
- GWHGAZTO094210

Protein modification > phosphorylation > TKL protein kinase superfamily > LRR-VIII protein kinase families (40):
GWHGAZTO005666 GWHGAZTO005684 GWHGAZTO007220 GWHGAZTO011118 GWHGAZTO014237 GWHGAZTO017328 GWHGAZTO023926 GWHGAZTO031437 GWHGAZTO031442 GWHGAZTO031444 GWHGAZTO033571 GWHGAZTO033581 GWHGAZTO033599 GWHGAZTO033606 GWHGAZTO033964 GWHGAZTO035419 GWHGAZTO035459 GWHGAZTO047115 GWHGAZTO047117 GWHGAZTO047123 GWHGAZTO047124 GWHGAZTO050921 GWHGAZTO057992 GWHGAZTO058013 GWHGAZTO059526
GWHGAZTO065961 GWHGAZTO069052 GWHGAZTO074028 GWHGAZTO081117 GWHGAZTO082588 GWHGAZTO082592 GWHGAZTO082598 GWHGAZTO082605 GWHGAZTO082911 GWHGAZTO082912 GWHGAZTO084332 GWHGAZTO084369 GWHGAZTO093883 GWHGAZTO093887 GWHGAZTO097355

Protein modification > phosphorylation > TKL protein kinase superfamily > protein kinase (LRR-IX) (4):
GWHGAZTO046172 GWHGAZTO026371 GWHGAZTO063857 GWHGAZTO076281
